Galactose metabolism in Leucothrix mucor DSM 2157
Subsystem of EMBL GEMs Leucothrix mucor DSM 2157, a genome-scale metabolic model of Leucothrix mucor DSM 2157. It holds 3 reactions and 1 gene.
The model file names no subsystems; reactions are grouped by the subsystem or pathway that their identifiers have in BiGG, VMH, KEGG or MetaCyc, so a group may be only a fragment of its pathway.

- H2O + Raffinose => D-Galactose + Sucrose in the cytosol. Raffinose galactohydrolase (EC 3.2.1.22), encoded by WP_022950251.1.
- H2O + Tryptophanyl-beta-D-glucuronide => D-Glucuronate + H+ + L-Tryptophan in the cytosol. Beta-glucuronidase (tryptophanyl), no gene assigned.
- L-Tryptophan + UDP-D-glucuronate <=> UDP + Tryptophanyl-beta-D-glucuronide in the cytosol. Glucuronosyltransferase (tryptophanyl), no gene assigned.